Polyunsaturated fatty acid biosynthesis in Citrus unshiu

Class: Lipid metabolism. Proteins placed by automatic annotation (unreviewed entries).

Other members. Genes: CUMW_123050 (A0A2H5PD01)
